L-proline biosynthesis in Ileibacterium valens

Class: Amino-acid biosynthesis. Proteins placed by automatic annotation (unreviewed entries).

Sub-pathway: L-glutamate 5-semialdehyde from L-glutamate
Step 1 of 2: glutamate 5-kinase (EC 2.7.2.11). Genes: proB (BO222_08950, A0A1U7NEN0)
  L-glutamate + ATP = L-glutamyl 5-phosphate + ADP [RHEA:14877]
Step 2 of 2: glutamate-5-semialdehyde dehydrogenase (EC 1.2.1.41). Genes: proA (BO222_08945, A0A1U7NEM9)
  L-glutamate 5-semialdehyde + phosphate + NADP(+) = L-glutamyl 5-phosphate + NADPH + H(+) [RHEA:19541]

Sub-pathway: L-proline from L-glutamate 5-semialdehyde
Step 1 of 1: pyrroline-5-carboxylate reductase (EC 1.5.1.2). Genes: proC (BO222_09175, A0A1U7NEH4)
  L-proline + NADP(+) = (S)-1-pyrroline-5-carboxylate + NADPH + 2 H(+) [RHEA:14109]
  L-proline + NAD(+) = (S)-1-pyrroline-5-carboxylate + NADH + 2 H(+) [RHEA:14105]
